Lipopolysaccharide biosynthesis in Methylophilus rhizosphaerae

Class: Bacterial outer membrane biogenesis. Proteins placed by automatic annotation (unreviewed entries).

Member: 3-deoxy-8-phosphooctulonate synthase (EC 2.5.1.55). Genes: kdsA (SAMN05192566_0985, A0A1G9B5R9)
  D-arabinose 5-phosphate + phosphoenolpyruvate + H2O = 3-deoxy-alpha-D-manno-2-octulosonate-8-phosphate + phosphate [RHEA:14053]
